Organism: Steccherinum ochraceum. Proteins placed by automatic annotation (unreviewed entries).

Sub-pathway: sirohydrochlorin from precorrin-2
Step 1 of 1: precorrin-2 dehydrogenase (EC 1.3.1.76). Genes: MET8 (EIP91_011319, A0A4R0RI59)
  precorrin-2 + NAD(+) = sirohydrochlorin + NADH + 2 H(+) [RHEA:15613]

Pathway: siroheme biosynthesis (porphyrin-containing compound metabolism) in Steccherinum ochraceum.
